KBase model GCF_000830985.1: genome-scale metabolic model of Marinobacter similis

The model has 1016 reactions, 970 metabolites and 488 genes. Metabolites by compartment: cytosol 886, extracellular space 84.
The model file names no subsystems; reactions are grouped by the subsystem or pathway that their identifiers have in BiGG, VMH, KEGG or MetaCyc, so a group may be only a fragment of its pathway.

Subsystems (reactions, genes):
- Reactions with no subsystem: 196, 135
- Glycerophospholipid metabolism: 91, 17
- Exchange and demand reactions: 86, 0
- Transport: 52, 24
- Purine metabolism: 33, 22
- Transport, Inner Membrane: 32, 29
- Pyrimidine metabolism: 28, 21
- Arginine and proline metabolism: 21, 15
- Fatty acid biosynthesis: 21, 16
- Porphyrin and chlorophyll metabolism: 19, 7
- Fatty acid elongation: 18, 13
- Lipopolysaccharide biosynthesis: 18, 8
- Glycine, serine and threonine metabolism: 17, 17
- Phenylalanine, tyrosine and tryptophan biosynthesis: 17, 13
- Valine, leucine and isoleucine degradation: 16, 18
- Cysteine and methionine metabolism: 15, 12
- Glyoxylate and dicarboxylate metabolism: 14, 13
- Ubiquinone and other terpenoid-quinone biosynthesis: 13, 6
- Terpenoid backbone biosynthesis: 12, 4
- Glycolysis / Gluconeogenesis: 12, 17
- Folate biosynthesis: 12, 6
- Pantothenate and CoA biosynthesis: 11, 6
- Histidine metabolism: 11, 8
- Lipopolysaccharide Biosynthesis / Recycling: 10, 0
- Pyruvate metabolism: 9, 9
- Riboflavin metabolism: 9, 5
- Vitamin B6 metabolism: 8, 7
- Amino sugar and nucleotide sugar metabolism: 8, 9
- Propanoate metabolism: 8, 6
- Pentose phosphate pathway: 8, 5
- Nicotinate and nicotinamide metabolism: 8, 4
- Inorganic Ion Transport and Metabolism: 7, 10
- Oxidative Phosphorylation: 7, 10
- Citrate cycle (TCA cycle): 7, 6
- Nitrogen metabolism: 7, 4
- Fatty Acid Degradation: 7, 18
- Alanine, aspartate and glutamate metabolism: 7, 7
- Lysine biosynthesis: 7, 3
- Streptomycin biosynthesis: 6, 10
- Valine, leucine and isoleucine biosynthesis: 6, 5
- Glutathione metabolism: 5, 7
- Peptidoglycan biosynthesis: 5, 3
- Thiamine metabolism: 5, 3
- One carbon pool by folate: 5, 4
- Cofactor and Prosthetic Group Biosynthesis: 4, 3
- beta-Alanine metabolism: 4, 9
- Alternate Carbon Metabolism: 4, 2
- Phenylalanine metabolism: 3, 5
- Galactose metabolism: 3, 5
- Citric Acid Cycle: 3, 3
- Butanoate metabolism: 3, 7
- D-Glutamine and D-glutamate metabolism: 3, 2
- Glycerolipid metabolism: 3, 7
- Cysteine Metabolism: 2, 2
- Methane metabolism: 2, 2
- Transport, extracellular: 2, 1
- Taurine and hypotaurine metabolism: 2, 2
- Transport, Vacuolar: 2, 1
- Inositol phosphate metabolism: 2, 2
- Carbon fixation in photosynthetic organisms: 2, 1
- Aminobenzoate degradation: 2, 1
- superpathway of chorismate metabolism: 2, 1
- Lysine degradation: 2, 4
- Lipid A-core biosynthesis (E. coli K-12): 2, 1
- Biotin metabolism: 2, 2
- adenosylcobalamin biosynthesis II (aerobic): 2, 1
- Synthesis and degradation of ketone bodies: 2, 2
- long-chain fatty acid activation: 2, 5
- Valine, leucine, and isoleucine metabolism: 2, 2
- Sulfur metabolism: 2, 1
- D-Alanine metabolism: 2, 0
- Biosynthesis of siderophore group nonribosomal peptides: 1, 1
- Starch and sucrose metabolism: 1, 1
- Purine and Pyrimidine Biosynthesis: 1, 1
- superpathway of phospholipid biosynthesis I (bacteria): 1, 1
- superoxide radicals degradation: 1, 1
- TCA cycle VII (acetate-producers): 1, 1
- rubber biosynthesis: 1, 1
- Lipids: 1, 4
- ATP biosynthesis: 1, 2
- enterobacterial common antigen biosynthesis: 1, 1
- aerobic respiration I (cytochrome c): 1, 2
- Selenocompound metabolism: 1, 1
- L-methionine salvage from L-homocysteine: 1, 1
- pyruvate fermentation to hexanol (engineered): 1, 4
- L-valine degradation I: 1, 1
- Fructose and mannose metabolism: 1, 1
- Carbon fixation pathways in prokaryotes: 1, 2
- superpathway of cytosolic glycolysis (plants), pyruvate dehydrogenase and TCA cycle: 1, 2
- Channel-type facilitator: 1, 2
- Styrene degradation: 1, 1
- Carbohydrates and related molecules: 1, 1
- Nucleotide Metabolism: 1, 1
- superpathway of histidine, purine, and pyrimidine biosynthesis: 1, 1
- Transport, Outer Membrane Porin: 1, 6
- Tryptophan metabolism: 1, 1
- Respiration: 1, 1
- sedoheptulose bisphosphate bypass: 1, 1
- superpathway of purine nucleotides de novo biosynthesis II: 1, 1
- Fatty acid activation: 1, 5
- Teichoic acid biosynthesis: 1, 0
- Biosynthesis of vancomycin group antibiotics: 1, 0
- Fatty acid synthesis: 1, 0
- L-isoleucine degradation I: 1, 0
- Threonine and Lysine Metabolism: 1, 0
- superpathway of (Kdo)2-lipid A biosynthesis: 1, 0
- L-lysine biosynthesis I: 1, 0

Biomass reaction GramNegativeBiomass auto biomass: 35.5403 H2O + 40.1102 ATP + 0.00309647 NAD + 0.00309647 NADP + 0.00309647 CoA + 0.00309647 FAD + 0.00309647 Pyridoxal phosphate + 0.00309647 S-Adenosyl-L-methionine + 0.219088 L-Glutamate + 0.00309647 Heme + 0.00309647 Mn2+ + 0.50987 Glycine + 0.00309647 Zn2+ + 0.427934 L-Alanine + 0.135407 GTP + 0.285438 L-Lysine + 0.200831 L-Aspartate + 0.00309647 GSH + 0.00309647 Sulfate + 0.246697 L-Arginine + 0.0841036 CTP + 0.219088 L-Glutamine + 0.179456 L-Serine + 0.00309647 TPP + 0.00309647 Cu2+ + 0.127801 L-Methionine + 0.0908319 UTP + 0.00309647 Ca2+ + 0.0472019 L-Tryptophan + 0.154519 L-Phenylalanine + 0.120677 L-Tyrosine + 0.0761465 L-Cysteine + 0.00309647 Tetrahydrofolate + 0.00309647 Cl- + 0.375389 L-Leucine + 0.0135845 dATP + 0.00309647 Putrescine + 0.0792636 L-Histidine + 0.184355 L-Proline + 0.200831 L-Asparagine + 0.00309647 Co2+ + 0.352233 L-Valine + 0.211073 L-Threonine + 0.00309647 Calomide + 0.00309647 10-Formyltetrahydrofolate + 0.00309647 K+ + 0.00309647 Riboflavin + 0.0184544 dGTP + 0.00309647 Mg + 0.00309647 Spermidine + 0.241799 L-Isoleucine + 0.00309647 5-Methyltetrahydrofolate + 0.0184544 dCTP + 0.0135845 TTP + 0.00309647 Siroheme + 0.0250106 Bactoprenyl diphosphate + 0.00309647 Fe2+ + 0.00309647 fe3 + 0.00309647 ACP + 0.00309647 2-Demethylmenaquinone 8 + 0.0250106 core oligosaccharide lipid A + 0.00309647 Menaquinone 8 + 0.010648 phosphatidylethanolamine dioctadecanoyl + 0.010648 Phosphatidylglycerol dioctadecanoyl + 0.00309647 Ubiquinone-8 + 0.0250106 Peptidoglycan polymer (n subunits) + 0.010648 Diisoheptadecanoylphosphatidylethanolamine + 0.010648 Dianteisoheptadecanoylphosphatidylethanolamine + 0.010648 Diisoheptadecanoylphosphatidylglycerol + 0.010648 Dianteisoheptadecanoylphosphatidylglycerol + 0.010648 Stearoylcardiolipin (B. subtilis) + 0.010648 Isoheptadecanoylcardiolipin (B. subtilis) + 0.010648 Anteisoheptadecanoylcardiolipin (B. subtilis) + Protein biosynthesis + DNA replication + RNA transcription => 40 ADP + 39.9969 Phosphate + 0.484596 PPi + 40 H+ + 0.00309647 Dimethylbenzimidazole + 0.00309647 Cobinamide + Biomass + 0.00309647 apo-ACP + 0.0250106 Peptidoglycan polymer (n-1 subunits)